One subsystem of EMBL GEMs Methyloferula stellata AR4 AR4T, a genome-scale metabolic model of Methyloferula stellata AR4 AR4T: 53 reactions and 41 genes.
The model file names no subsystems; reactions are grouped by the subsystem or pathway that their identifiers have in BiGG, VMH, KEGG or MetaCyc, so a group may be only a fragment of its pathway.

1. Adenosine transport in via proton symport
   Adenosine [extracellular space] + H+ [extracellular space] → Adenosine [cytosol] + H+ [cytosol]
   Genes: WP_020176472.1

2. L-arabinose transport via proton symport
   L-Arabinose [extracellular space] + H+ [extracellular space] ⇌ L-Arabinose [cytosol] + H+ [cytosol]
   Genes: WP_026595595.1

3. L asparagine reversible transport via proton symport
   L-Asparagine [extracellular space] + H+ [extracellular space] ⇌ L-Asparagine [cytosol] + H+ [cytosol]

4. Butanesulfonate transport via ABC system
   ATP [cytosol] + H2O [cytosol] + Butanesulfonate [extracellular space] → ADP [cytosol] + H+ [cytosol] + Phosphate [cytosol] + Butanesulfonate [cytosol]
   Genes: WP_020174510.1 and WP_020175610.1 and WP_026595753.1

5. Calcium efflux  via ABC system, EC 3.6.3, 3.6.3.8
   ATP [cytosol] + Calcium [cytosol] + H2O [cytosol] → ADP [cytosol] + H+ [cytosol] + Phosphate [cytosol] + Calcium [extracellular space]
   Genes: WP_020175010.1

6. Cadmium transport out via ABC system, EC 3.6.3.46
   ATP [cytosol] + Cadmium [cytosol] + H2O [cytosol] → ADP [cytosol] + H+ [cytosol] + Phosphate [cytosol] + Cadmium [extracellular space]
   Genes: WP_020176338.1

7. Cadminum transport out via antiport
   Cadmium [cytosol] + H+ [extracellular space] + Potassium [extracellular space] → H+ [cytosol] + Potassium [cytosol] + Cadmium [extracellular space]
   Genes: WP_026595980.1

8. Choline transport via ABC system
   ATP [cytosol] + H2O [cytosol] + Choline [extracellular space] → ADP [cytosol] + Choline [cytosol] + H+ [cytosol] + Phosphate [cytosol]
   Genes: WP_020177109.1 and WP_020177110.1 and WP_020177111.1 and WP_020177112.1

9. Choline sulfate transport in via ABC system
   ATP [cytosol] + H2O [cytosol] + Choline sulfate [extracellular space] → ADP [cytosol] + H+ [cytosol] + Phosphate [cytosol] + Choline sulfate [cytosol]

10. Chromate transport out via proton antiport
   H+ [extracellular space] + Chromate [cytosol] → H+ [cytosol] + Chromate [extracellular space]
   Genes: WP_020176092.1

11. Copper export via ATPase, EC 3.6.3.4
   ATP [cytosol] + Cu2+ [cytosol] + H2O [cytosol] → ADP [cytosol] + H+ [cytosol] + Phosphate [cytosol] + Cu2+ [extracellular space]
   Genes: WP_020173686.1 or WP_083931646.1

12. Cytidine transport in via proton symport
   Cytidine [extracellular space] + H+ [extracellular space] → Cytidine [cytosol] + H+ [cytosol]
   Genes: WP_020176472.1

13. Dodecanoate transport via proton symport
   Dodecanoate (n-C12:0) [periplasm] + H+ [periplasm] → Dodecanoate (n-C12:0) [cytosol] + H+ [cytosol]

14. Ethanesulfonate transport via ABC system
   ATP [cytosol] + H2O [cytosol] + Ethanesulfonate [extracellular space] → ADP [cytosol] + H+ [cytosol] + Phosphate [cytosol] + Ethanesulfonate [cytosol]
   Genes: WP_020174510.1 and WP_020175610.1 and WP_026595753.1

15. Iron (II) transport via ABC system
   ATP [cytosol] + H2O [cytosol] + Fe2+ [extracellular space] → ADP [cytosol] + Fe2+ [cytosol] + H+ [cytosol] + Phosphate [cytosol]
   Genes: WP_020177399.1

16. Iron (III) transport via ABC system, EC 3.6.3.30
   ATP [cytosol] + H2O [cytosol] + Fe3+ [extracellular space] → ADP [cytosol] + Fe3+ [cytosol] + H+ [cytosol] + Phosphate [cytosol]
   Genes: WP_020176358.1 and WP_020176359.1 and WP_020176362.1

17. D-fructose transport via PEP:Pyr PTS
   Phosphoenolpyruvate [cytosol] + D-Fructose [extracellular space] → D-Fructose 1-phosphate [cytosol] + Pyruvate [cytosol]
   Genes: WP_026595669.1

18. D galactose transport in via proton symport
   D-Galactose [extracellular space] + H+ [extracellular space] → D-Galactose [cytosol] + H+ [cytosol]
   Genes: WP_026595595.1

19. Glycine betaine transport via ABC system
   ATP [cytosol] + H2O [cytosol] + Glycine betaine [extracellular space] → ADP [cytosol] + Glycine betaine [cytosol] + H+ [cytosol] + Phosphate [cytosol]
   Genes: WP_020177109.1 and WP_020177110.1 and WP_020177111.1 and WP_020177112.1

20. Glycine betaine transport via proton symport, reversible
   Glycine betaine [extracellular space] + H+ [extracellular space] ⇌ Glycine betaine [cytosol] + H+ [cytosol]

21. Hexadecanoate transport via proton symport
   H+ [periplasm] + Hexadecanoate (n-C16:0) [periplasm] → H+ [cytosol] + Hexadecanoate (n-C16:0) [cytosol]

22. Hexanesulfonate transport via ABC system
   ATP [cytosol] + H2O [cytosol] + Hexanesulfonate [extracellular space] → ADP [cytosol] + H+ [cytosol] + Phosphate [cytosol] + Hexanesulfonate [cytosol]
   Genes: WP_020174510.1 and WP_020175610.1 and WP_026595753.1

23. Ydroxyphenylacetate transport in via proton symporter
   H+ [extracellular space] + 4-Hydroxyphenylacetate [extracellular space] ⇌ H+ [cytosol] + 4-Hydroxyphenylacetate [cytosol]

24. Isethionate transport via ABC system
   ATP [cytosol] + H2O [cytosol] + Isethionate [extracellular space] → ADP [cytosol] + H+ [cytosol] + Phosphate [cytosol] + Isethionate [cytosol]
   Genes: WP_020174510.1 and WP_020175610.1 and WP_026595753.1

25. Potassium ABC transporter, EC 3.6.3.12
   ATP [cytosol] + H2O [cytosol] + Potassium [extracellular space] → ADP [cytosol] + H+ [cytosol] + Potassium [cytosol] + Phosphate [cytosol]
   Genes: WP_020174704.1 and WP_020174706.1 and WP_040579925.1

26. Potassium transport via uniport (facilitated diffusion)
   Potassium [extracellular space] → Potassium [cytosol]
   Genes: WP_020174036.1

27. MALTHPabc
   ATP [cytosol] + H2O [cytosol] + Maltoheptaose [extracellular space] → ADP [cytosol] + H+ [cytosol] + Maltoheptaose [cytosol] + Phosphate [cytosol]

28. Malate transport via diffusion (periplasm to cytosol)
   H+ [periplasm] + L-Malate [periplasm] ⇌ H+ [cytosol] + L-Malate [cytosol]

29. Mannotetraose transport via ABC transporter
   ATP [cytosol] + H2O [cytosol] + Mannotetraose [extracellular space] → ADP [cytosol] + H+ [cytosol] + Phosphate [cytosol] + Mannotetraose [cytosol]

30. Magnesium transport via ABC system, EC 3.6.3.2
   ATP [cytosol] + H2O [cytosol] + Magnesium [extracellular space] → ADP [cytosol] + H+ [cytosol] + Magnesium [cytosol] + Phosphate [cytosol]
   Genes: WP_020174040.1

31. Magnesium transport in/out via permease (no H+)
   Magnesium [extracellular space] → Magnesium [cytosol]
   Genes: WP_020175819.1

32. Manganese transport in via proton symport
   H+ [extracellular space] + Mn2+ [extracellular space] → H+ [cytosol] + Mn2+ [cytosol]
   Genes: WP_020176539.1 or WP_051116124.1

33. Methanesulfonate transport via ABC system
   ATP [cytosol] + H2O [cytosol] + Methanesulfonate [extracellular space] → ADP [cytosol] + H+ [cytosol] + Methanesulfonate [cytosol] + Phosphate [cytosol]
   Genes: WP_020174510.1 and WP_020175610.1 and WP_026595753.1

34. Nickel transport via ABC system, EC 3.6.3.24
   ATP [cytosol] + H2O [cytosol] + Nickel [extracellular space] → ADP [cytosol] + H+ [cytosol] + Nickel [cytosol] + Phosphate [cytosol]
   Genes: WP_020175471.1

35. O-antigen unit (O5) translocase
   H+ [periplasm] + Undecaprenyl diphosphate galactose-rhamnose-mannose-abequose-acetyl [cytosol] → H+ [cytosol] + Undecaprenyl diphosphate galactose-rhamnose-mannose-abequose-acetyl [periplasm]

36. O-antigen unit (O5) translocase
   Undecaprenyl diphosphate galactose-rhamnose-mannose-abequose-acetyl [periplasm] → Undecaprenyl diphosphate galactose-rhamnose-mannose-abequose-acetyl [extracellular space]

37. Octadecanoate transport via proton symport
   H+ [periplasm] + Octadecanoate (n-C18:0) [periplasm] → H+ [cytosol] + Octadecanoate (n-C18:0) [cytosol]

38. Octadecenoate transport via proton symport
   H+ [periplasm] + Octadecenoate (n-C18:1) [periplasm] → H+ [cytosol] + Octadecenoate (n-C18:1) [cytosol]

39. PACt2r
   H+ [extracellular space] + Phenylacetic acid [extracellular space] ⇌ H+ [cytosol] + Phenylacetic acid [cytosol]

40. Pdima translocase
   Phthiocerol dimycocerosate A (Mtb) [cytosol] → Phthiocerol dimycocerosate A (Mtb) [extracellular space]

41. Phosphate transport via ABC system, EC 3.6.3.27
   ATP [cytosol] + H2O [cytosol] + Phosphate [extracellular space] → ADP [cytosol] + H+ [cytosol] + 2 Phosphate [cytosol]
   Genes: WP_020174269.1 and WP_020175442.1 and WP_020175444.1 and WP_051116100.1

42. Phosphate transport in/out via three Na+ symporter
   3 Sodium [extracellular space] + Phosphate [extracellular space] → 3 Sodium [cytosol] + Phosphate [cytosol]
   Genes: WP_020177137.1

43. Putrescine transport via ABC system, EC 3.6.3.31
   ATP [cytosol] + H2O [cytosol] + Putrescine [extracellular space] → ADP [cytosol] + H+ [cytosol] + Phosphate [cytosol] + Putrescine [cytosol]
   Genes: WP_020176901.1 and WP_020176902.1 and WP_020176903.1 and WP_020176904.1

44. SKMt2
   H+ [extracellular space] + Shikimate [extracellular space] ⇌ H+ [cytosol] + Shikimate [cytosol]
   Genes: WP_020176249.1

45. Sulfate transport in via proton symport
   H+ [extracellular space] + Sulfate [extracellular space] → H+ [cytosol] + Sulfate [cytosol]
   Genes: WP_020173554.1 or WP_020173691.1

46. Sulfur diffusion
   Sulfur [extracellular space] ⇌ Sulfur [cytosol]
   Genes: none (spontaneous)

47. Sulfoacetate transport via ABC system
   ATP [cytosol] + H2O [cytosol] + Sulfoacetate [extracellular space] → ADP [cytosol] + H+ [cytosol] + Phosphate [cytosol] + Sulfoacetate [cytosol]
   Genes: WP_020174510.1 and WP_020175610.1 and WP_026595753.1

48. Taurine transport via ABC system, EC 3.6.3.36
   ATP [cytosol] + H2O [cytosol] + Taurine [extracellular space] → ADP [cytosol] + H+ [cytosol] + Phosphate [cytosol] + Taurine [cytosol]
   Genes: WP_020174510.1 and WP_020175610.1 and WP_026595753.1

49. Thymidine transport in via proton symport
   H+ [extracellular space] + Thymidine [extracellular space] → H+ [cytosol] + Thymidine [cytosol]
   Genes: WP_020176472.1

50. Tetradecanoate transport via proton symport
   H+ [periplasm] + Tetradecanoate (n-C14:0) [periplasm] → H+ [cytosol] + Tetradecanoate (n-C14:0) [cytosol]

51. Urate permease
   H+ [extracellular space] + Urate [extracellular space] ⇌ H+ [cytosol] + Urate [cytosol]

52. Citrate transport in via Zn complex
   Citrate [extracellular space] + H+ [extracellular space] + Zinc [extracellular space] → Citrate [cytosol] + H+ [cytosol] + Zinc [cytosol]

53. Zinc transport out via antiport
   Zinc [cytosol] + H+ [extracellular space] + Potassium [extracellular space] → H+ [cytosol] + Potassium [cytosol] + Zinc [extracellular space]
   Genes: WP_026595980.1

Subsystem: Transport